Mycolic acid biosynthesis - Bartonella apihabitans
KEGG pathway bapa00074
Organism: Bartonella apihabitans (Prokaryotes > Bacteria > Alphaproteobacteria > Bartonella)
The steps and any description are KEGG's general ones. This genome's genes are matched to them by orthology.
Class: Metabolism > Lipid metabolism

Reactions
* Acetyl-CoA => Malonyl-CoA. ATP + Acetyl-CoA + HCO3- <=> ADP + Orthophosphate + Malonyl-CoA (R00742, EC 6.4.1.2). Catalysed by acetyl-CoA/propionyl-CoA/long-chain acyl-CoA carboxylase, biotin carboxylase, biotin carboxyl carrier protein: BBC0178_018630.
* Malonyl-CoA + Acyl-carrier protein => Malonyl-[acyl-carrier protein]. Malonyl-CoA + Acyl-carrier protein <=> CoA + Malonyl-[acyl-carrier protein] (R01626, EC 2.3.1.39). Catalysed by [acyl-carrier-protein] S-malonyltransferase: BBC0178_008550.
* Very-long-chain acyl-CoA => Very-long-chain alpha-carboxyacyl-CoA. ATP + Very-long-chain acyl-CoA + HCO3- <=> ADP + Orthophosphate + Very-long-chain alpha-carboxyacyl-CoA (R13256, EC 6.4.1.-). Catalysed by acetyl-CoA/propionyl-CoA/long-chain acyl-CoA carboxylase, biotin carboxylase, biotin carboxyl carrier protein: BBC0178_018630.
* Apo-[acyl-carrier protein] => Acyl-carrier protein. CoA + Apo-[acyl-carrier protein] <=> Adenosine 3',5'-bisphosphate + Acyl-carrier protein (R01625, EC 2.7.8.7). Catalysed by holo-[acyl-carrier protein] synthase: BBC0178_008180.
